Propanoate metabolism - Rhopilema esculentum
KEGG pathway res00640
Organism: Rhopilema esculentum (Eukaryotes > Animals > other Eumetazoa > Cnidarians)
Projected from a reference pathway through KEGG orthologs, so not all of it need apply to this organism.
Only part of this genome's gene assignments is listed here.
Class: Metabolism > Carbohydrate metabolism

## Propanoyl-CoA metabolism, propanoyl-CoA => succinyl-CoA (module M00741, complete in this genome)
(1) Propanoyl-CoA => (S)-Methylmalonyl-CoA. ATP + Propanoyl-CoA + HCO3- <=> ADP + Orthophosphate + (S)-Methylmalonyl-CoA (R01859, EC 6.4.1.3). Catalysed by propionyl-CoA carboxylase alpha subunit: 135684565; propionyl-CoA carboxylase beta subunit: 135684849.
(2) (S)-Methylmalonyl-CoA <=> (R)-Methylmalonyl-CoA. (R)-Methylmalonyl-CoA <=> (S)-Methylmalonyl-CoA (R02765, EC 5.1.99.1). Catalysed by methylmalonyl-CoA/ethylmalonyl-CoA epimerase: 135687514.
(3) (R)-Methylmalonyl-CoA <=> Succinyl-CoA (R00833, EC 5.4.99.2). Catalysed by methylmalonyl-CoA mutase: 135682620.

## Malonate semialdehyde pathway, propanoyl-CoA => acetyl-CoA (module M00013, partly present)
(1) Propanoyl-CoA <=> Propenoyl-CoA. Electron-transferring flavoprotein + Propanoyl-CoA <=> Reduced electron-transferring flavoprotein + Propenoyl-CoA (R04432, EC 1.3.8.1). Catalysed by butyryl-CoA dehydrogenase: 135683819. Alternatively: Propanoyl-CoA + Oxygen <=> Propenoyl-CoA + Hydrogen peroxide (R12356, EC 1.3.3.6). Catalysed by acyl-CoA oxidase: 135683251, 135683540, 135683541.
(2) Propenoyl-CoA <=> 3-Hydroxypropionyl-CoA. 3-Hydroxypropionyl-CoA <=> Propenoyl-CoA + H2O (R03045, EC 4.2.1.17). Catalysed by enoyl-CoA hydratase: 135691636; enoyl-CoA hydratase / long-chain 3-hydroxyacyl-CoA dehydrogenase: 135688755.
(3) 3-Hydroxypropionyl-CoA => 3-Hydroxypropanoate. 3-Hydroxypropanoate + CoA <=> 3-Hydroxypropionyl-CoA + H2O (R03158, EC 3.1.2.4). Catalysed by 3-hydroxyisobutyryl-CoA hydrolase: 135683106.
(4) 3-Hydroxypropanoate <=> 3-Oxopropanoate. Reaction R01608.
(5) 3-Oxopropanoate => Acetyl-CoA. 3-Oxopropanoate + CoA + NAD+ <=> Acetyl-CoA + CO2 + NADH + H+ (R00705, EC 1.2.1.18, 1.2.1.27). Catalysed by malonate-semialdehyde dehydrogenase (acetylating) / methylmalonate-semialdehyde dehydrogenase: 135681379. Alternatively: 3-Oxopropanoate + CoA + NADP+ <=> Acetyl-CoA + CO2 + NADPH + H+ (R00706, EC 1.2.1.18). Catalysed by malonate-semialdehyde dehydrogenase (acetylating) / methylmalonate-semialdehyde dehydrogenase: 135681379.

## Further reactions
- Propanoyl-CoA <=> Propionyladenylate. Propionyladenylate + CoA <=> AMP + Propanoyl-CoA (R00926, EC 6.2.1.1, 6.2.1.17). Catalysed by acetyl-CoA synthetase: 135685542, 135688897; propionyl-CoA synthetase: 135695554.
- Propionyladenylate <=> Propanoate. ATP + Propanoate <=> Diphosphate + Propionyladenylate (R01354, EC 6.2.1.1, 6.2.1.17). Catalysed by acetyl-CoA synthetase: 135685542, 135688897; propionyl-CoA synthetase: 135695554.
- Thiamin diphosphate + 2-Oxobutanoate => 2-(alpha-Hydroxypropyl)thiamine diphosphate. 2-Oxobutanoate + Thiamin diphosphate <=> 2-(alpha-Hydroxypropyl)thiamine diphosphate + CO2 (R10996, EC 1.2.4.4). Catalysed by 2-oxoisovalerate dehydrogenase E1 component subunit alpha: 135693612; 2-oxoisovalerate dehydrogenase E1 component subunit beta: 135685146.
- 2-(alpha-Hydroxypropyl)thiamine diphosphate + Enzyme N6-(lipoyl)lysine <=> Enzyme N6-(S-propyldihydrolipoyl)lysine + Thiamin diphosphate (R10997, EC 1.2.4.4). Catalysed by 2-oxoisovalerate dehydrogenase E1 component subunit alpha: 135693612; 2-oxoisovalerate dehydrogenase E1 component subunit beta: 135685146.
- Enzyme N6-(S-propyldihydrolipoyl)lysine => Enzyme N6-(dihydrolipoyl)lysine + Propanoyl-CoA. Propanoyl-CoA + Enzyme N6-(dihydrolipoyl)lysine <=> CoA + Enzyme N6-(S-propyldihydrolipoyl)lysine (R10998, EC 2.3.1.168). Catalysed by 2-oxoisovalerate dehydrogenase E2 component (dihydrolipoyl transacylase): 135694454.
- Enzyme N6-(dihydrolipoyl)lysine => Enzyme N6-(lipoyl)lysine. Enzyme N6-(dihydrolipoyl)lysine + NAD+ <=> Enzyme N6-(lipoyl)lysine + NADH + H+ (R07618, EC 1.8.1.4). Catalysed by dihydrolipoyl dehydrogenase: 135686661.
- beta-Alanine <=> 3-Oxopropanoate. beta-Alanine + 2-Oxoglutarate <=> 3-Oxopropanoate + L-Glutamate (R00908, EC 2.6.1.19). Catalysed by 4-aminobutyrate aminotransferase / (S)-3-amino-2-methylpropionate transaminase: 135692251, 135692252.
- Acetyl-CoA => Malonyl-CoA. ATP + Acetyl-CoA + HCO3- <=> ADP + Orthophosphate + Malonyl-CoA (R00742, EC 6.4.1.2). Catalysed by acetyl-CoA carboxylase / biotin carboxylase 1: 135691442.
- Malonyl-CoA => Acetyl-CoA. Malonyl-CoA <=> Acetyl-CoA + CO2 (R00233, EC 4.1.1.9). Catalysed by malonyl-CoA decarboxylase: 135685043.
- (S)-Methylmalonyl-CoA => Propanoyl-CoA. (S)-Methylmalonyl-CoA <=> Propanoyl-CoA + CO2 (R00923, EC 4.1.1.-). Catalysed by ethylmalonyl-CoA/methylmalonyl-CoA decarboxylase: 135693166.
- (S)-Methylmalonate semialdehyde => Propanoyl-CoA. (S)-Methylmalonate semialdehyde + CoA + NAD+ <=> Propanoyl-CoA + CO2 + NADH + H+ (R00935, EC 1.2.1.27). Catalysed by malonate-semialdehyde dehydrogenase (acetylating) / methylmalonate-semialdehyde dehydrogenase: 135681379.
- Succinate <=> Succinyl-CoA. GTP + Succinate + CoA <=> GDP + Orthophosphate + Succinyl-CoA (R00432, EC 6.2.1.4). Catalysed by succinyl-CoA synthetase alpha subunit: 135696290; succinyl-CoA synthetase beta subunit: 135684407, 135692496.

## Modules complete in this genome
- Propanoyl-CoA metabolism, propanoyl-CoA => succinyl-CoA (M00741)
